Organism: Megasphaera cerevisiae DSM 20462. Proteins placed by automatic annotation (unreviewed entries).

Sub-pathway: AMP from ADP
Step 1 of 1: adenylate kinase (EC 2.7.4.3). Genes: adk (AB840_13665, A0A0J6WTE1)
  AMP + ATP = 2 ADP [RHEA:12973]

Pathway: AMP biosynthesis via salvage pathway (purine metabolism) in Megasphaera cerevisiae DSM 20462.
